3-deoxy-D-manno-octulosonate biosynthesis in Rufibacter radiotolerans

Class: Carbohydrate biosynthesis. Proteins placed by automatic annotation (unreviewed entries).

Sub-pathway: 3-deoxy-D-manno-octulosonate from D-ribulose 5-phosphate
Step 2 of 3: 3-deoxy-8-phosphooctulonate synthase (EC 2.5.1.55). Genes: TH63_06075 (A0A0H4W4F2)
  D-arabinose 5-phosphate + phosphoenolpyruvate + H2O = 3-deoxy-alpha-D-manno-2-octulosonate-8-phosphate + phosphate [RHEA:14053]
